One subsystem of phaeogem Chordaria linearis, a genome-scale metabolic model of Chordaria linearis: 5 reactions and 20 genes.

1. (R)-2-Methyl-3-oxopropanoyl-CoA CoA-carbonylmutase
   (R)-methylmalonyl-CoA ⇌ succinyl-CoA  (cytosol)
   Genes: C_linearis_contig22_5686_1

2. Propanoyl-CoA:carbon-dioxide ligase (ADP-forming)
   ATP + propanoyl-CoA + hydrogencarbonate ⇌ H+ + (S)-methylmalonyl-CoA + phosphate + ADP  (cytosol)
   Genes: (C_linearis_contig24_6100_1) or (C_linearis_contig88_16375_1) or (C_linearis_contig70_14732_1)

3. Carbonic acid hydro-lyase
   hydrogencarbonate + H+ ⇌ CO2 + H2O  (cytosol)
   Genes: (C_linearis_contig3_7878_1) or (C_linearis_contig37_9236_1) or (C_linearis_contig86_16191_1) or (C_linearis_contig16_3641_1) or (C_linearis_contig3_7871_1 and C_linearis_contig3_7878_1) or (C_linearis_contig86_16191_1 and C_linearis_contig37_9236_1) or (C_linearis_contig3_7871_1) or (C_linearis_contig23_5795_1) or (C_linearis_contig1_82_1)

4. biotin carboxylase
   hydrogencarbonate + a [biotin carboxyl-carrier-protein dimer]-N6-biotinyl-L-lysine + ATP → phosphate + a [carboxyl-carrier protein dimer]-N6-carboxybiotinyl-L-lysine + ADP + H+  (cytosol)
   Genes: (C_linearis_contig49_11384_1) or (C_linearis_contig31_8260_1) or (C_linearis_contig2_4849_1) or (C_linearis_contig27_6856_1) or (C_linearis_contig5_11572_1) or (C_linearis_contig88_16375_1) or (C_linearis_contig16_3649_1) or (C_linearis_contig8_15712_1)

5. RXN0-5055
   acetyl-CoA + a [carboxyl-carrier protein dimer]-N6-carboxybiotinyl-L-lysine → malonyl-CoA + a [biotin carboxyl-carrier-protein dimer]-N6-biotinyl-L-lysine  (cytosol)
   Genes: (C_linearis_contig49_11384_1) or (C_linearis_contig5_11572_1) or (C_linearis_contig2_4849_1) or (C_linearis_contig70_14732_1) or (C_linearis_contig24_6100_1) or (C_linearis_contig152_3461_1 and C_linearis_contig176_4132_1) or (C_linearis_contig31_8260_1) or (C_linearis_contig8_15712_1)

Genes: C_linearis_contig49_11384_1, C_linearis_contig31_8260_1, C_linearis_contig2_4849_1, C_linearis_contig27_6856_1, C_linearis_contig5_11572_1, C_linearis_contig88_16375_1, C_linearis_contig16_3649_1, C_linearis_contig8_15712_1, C_linearis_contig22_5686_1, C_linearis_contig24_6100_1, C_linearis_contig70_14732_1, C_linearis_contig152_3461_1, C_linearis_contig176_4132_1, C_linearis_contig3_7878_1, C_linearis_contig37_9236_1, C_linearis_contig86_16191_1, C_linearis_contig16_3641_1, C_linearis_contig3_7871_1, C_linearis_contig23_5795_1, C_linearis_contig1_82_1

Subsystem: 3-hydroxypropanoate cycle